Organism: Siphonobacter curvatus. Proteins placed by automatic annotation (unreviewed entries).

Sub-pathway: IMP from hypoxanthine
Step 1 of 1: hypoxanthine phosphoribosyltransferase (EC 2.4.2.8). Genes: hpt (C5O19_13830, A0A2S7ITS1)
  IMP + diphosphate = hypoxanthine + 5-phospho-alpha-D-ribose 1-diphosphate [RHEA:17973]
  GMP + diphosphate = guanine + 5-phospho-alpha-D-ribose 1-diphosphate [RHEA:25424]

Pathway: IMP biosynthesis via salvage pathway (purine metabolism) in Siphonobacter curvatus.
